# Cytoskeleton in muscle cells - Styela clava (leathery sea squirt)
KEGG pathway sclv04820
Organism: Styela clava (leathery sea squirt) (Eukaryotes > Animals > other Chordates > Tunicates)
Derived from the reference map by orthology, which does not show that the pathway is active here.
Class: Cellular Processes > Cell motility

Genes:
  120343917: collagen alpha-1(V) chain-like isoform X1 [K19721]
  120343918: LOW QUALITY PROTEIN: collagen alpha-1(V) chain-like [K19721]
  120344485: collagen alpha-2(I) chain-like isoform X1 [K19721]
  120334166: collagen alpha-2(IX) chain-like [K08131]
  120339502: collagen alpha-1(XXVIII) chain-like isoform X1 [K06238]
  120346134: collagen alpha-1(XII) chain-like [K06238]
  120346184: collagen alpha-6(VI) chain-like [K06238]
  120326371: thrombospondin-1-like [K16857]
  120334805: cartilage oligomeric matrix protein-like isoform X1 [K04659]
  120346436: cartilage oligomeric matrix protein-like [K04659]
  120348343: cartilage oligomeric matrix protein-like [K04659]
  120345319: uncharacterized protein LOC120345319 isoform X1 [K06825]
  120348319: uncharacterized protein LOC120348319 isoform X1 [K06825]
  120348523: fibrillin-2-like isoform X1 [K23342]
  120328573: collagen alpha-2(IV) chain-like [K06237]
  120328994: collagen alpha-1(IV) chain-like isoform X1 [K06237]
  120326064: fibulin-1-like isoform X1 [K17307]
  120328917: fibulin-2-like isoform X1 [K17307]
  120348526: fibrillin-2-like isoform X1 [K17307]
  120335853: basement membrane-specific heparan sulfate proteoglycan core protein-like isoform X1 [K06255]
  120335666: nidogen-like [K06826]
  120331218: syndecan-2-like isoform X1 [K16336]
  120339619: agrin-like isoform X1 [K06254]
  120343144: glial fibrillary acidic protein-like isoform X1 [K07606]
  120342989: glial fibrillary acidic protein-like [K07610]
  120348267: glial fibrillary acidic protein-like [K07610]
  120333878: laminin subunit alpha-1-like isoform X1 [K05637]
  120347921: integrin alpha-X-like [K06480]
  120348682: integrin alpha-1-like [K06480]
  120344820: integrin alpha-9-like [K06481]
  120346114: integrin alpha-2-like isoform X1 [K06481]
  120326370: integrin alpha-6-like [K06485]
  120337810: integrin alpha-6-like isoform X1 [K06485]
  120342590: integrin alpha-V-like isoform X1 [K06584]
  120344822: integrin alpha-9-like [K06585]
  120344823: integrin alpha-9-like [K06585]
  120325516: integrin alpha-E-like [K06587]
  120339993: integrin alpha-11-like [K06587]
  120339998: integrin alpha-11-like [K06587]
  120332624: talin-2-like isoform X1 [K06271]
  120347046: vinculin-like isoform X1 [K05700]
  120342146: actin, cytoplasmic 1-like [K05692]
  120342222: actin, cytoplasmic [K05692]
  120342224: actin, cytoplasmic 1 [K05692]
  120348530: actin, cytoplasmic [K05692]
  120348531: actin, cytoplasmic-like isoform X1 [K05692]
  120348686: actin, cytoplasmic-like [K05692]
  120336768: uncharacterized protein LOC120336768 [K06265]
  120329609: beta-1-syntrophin-like [K24064]
  120341158: filamin-C-like isoform X1 [K27393]
  120341188: LOW QUALITY PROTEIN: filamin-C-like [K27393]
  120326521: sodium/potassium-transporting ATPase subunit alpha-3-like isoform X1 [K01539; EC 7.2.2.13]
  120345798: sodium/potassium-transporting ATPase subunit beta-1-like isoform X1 [K01540]
  120327286: LOW QUALITY PROTEIN: spectrin alpha chain, non-erythrocytic 1-like [K06114]
  120332889: spectrin beta chain, non-erythrocytic 1-like isoform X1 [K06115]
  120329212: myosin-7-like [K24220]
  120329213: myosin-6-like [K24220]
  120329214: myosin-6-like [K24220]
  120329215: myosin-6-like [K24220]
  120329216: myosin-6-like [K24220]
  120330413: myosin heavy chain, cardiac muscle isoform-like [K24220]
  120331028: myosin-7-like [K24220]
  120333966: myosin-7-like [K24220]
  120331690: myosin-13-like [K10352]
  120335527: myosin-10-like isoform X1 [K10352]
  120328081: myosin light chain 3, skeletal muscle isoform-like isoform X1 [K05738]
  120333867: myosin light chain 3, skeletal muscle isoform-like [K05738]
  120333868: myosin light chain 3, skeletal muscle isoform-like isoform X1 [K05738]
  120342265: myosin catalytic light chain, smooth muscle-like isoform X1 [K05738]
  120343408: myosin light chain 3, skeletal muscle isoform-like [K05738]
  120343415: myosin light chain 1, skeletal muscle isoform-like [K05738]
  120336237: myosin regulatory light chain, smooth muscle [K12753]
  120342588: myosin-binding protein C, cardiac-type-like [K12568]
  120326129: actin, muscle [K12314]
  120327489: actin, muscle [K12314]
  120328101: actin, muscle [K12314]
  120328494: actin, muscle [K12314]
  120328495: actin, muscle [K12314]
  120331462: actin, muscle [K12314]
  120331632: actin, muscle-like [K12314]
  120331731: actin, muscle [K12314]
  120331732: actin, muscle [K12314]
  120331733: actin, muscle [K12314]
  120331736: actin, muscle [K12314]
  120333695: actin, muscle [K12314]
  120335717: actin, muscle [K12314]
  120338943: actin, muscle-type [K12314]
  120339878: actin, muscle-like [K12314]
  120342095: actin, muscle [K12314]
  120342130: actin, muscle [K12314]
  120342525: actin, muscle [K12314]
  120346652: actin-100-like isoform X1 [K12314]
  120339327: troponin C, body wall muscle-like isoform X1 [K05865]
  120333276: calmodulin-beta-like [K12042]
  120340739: troponin C, skeletal muscle-like [K12042]
  120330178: troponin I, fast skeletal muscle-like [K12043]
  120331139: troponin I, fast skeletal muscle-like isoform X1 [K12044]
  120345869: troponin T, fast skeletal muscle isoforms-like [K12045]
  120345870: troponin T, fast skeletal muscle isoforms-like [K12045]
  120345871: troponin T, cardiac muscle-like [K12045]
  120345926: troponin T, fast skeletal muscle isoforms-like [K12045]
  120345927: troponin T, fast skeletal muscle isoforms-like isoform X1 [K12045]
  120345928: troponin T, cardiac muscle-like [K12045]
  120346122: troponin T, cardiac muscle-like [K12045]
  120328704: tropomyosin, smooth muscle/fibroblast CTM1-like [K10373]
  120343985: tropomyosin, smooth muscle/fibroblast CTM1-like [K10373]
  120334677: tropomyosin-2-like isoform X1 [K10374]
  120330499: titin-like [K12567; EC 2.7.11.1]
  120341950: nebulin-like isoform X1 [K18267]
  120328983: F-actin-capping protein subunit alpha-1-like [K10364]
  120328006: F-actin-capping protein subunit beta-like [K10365]
  120328878: PDZ and LIM domain protein 7-like isoform X1 [K19867]
  120329479: PDZ and LIM domain protein 7-like [K19867]
  120347004: PDZ and LIM domain protein 3-like isoform X1 [K19867]
  120347274: PDZ and LIM domain protein 5-like [K19867]
  120325856: tropomodulin-1-like [K10370]
  120340983: uncharacterized protein LOC120340983 isoform X1 [K22030]
  120339348: ankyrin repeat domain-containing protein 2-like [K21434]
  120329343: formin-like protein 2 isoform X1 [K23957]
  120333258: inverted formin-2-like [K23958]
  120327300: disheveled-associated activator of morphogenesis 2-like isoform X1 [K04512]
  120341262: protein diaphanous homolog 2-like isoform X1 [K05741]
  120336937: myomesin-1-like isoform X1 [K24495]
  120328239: alpha-enolase-like [K01689; EC 4.2.1.11]
  120344592: LOW QUALITY PROTEIN: uncharacterized protein LOC120344592 [K09255]
  120331612: E3 ubiquitin-protein ligase TRIM63-like [K10653]
  120325707: AMP deaminase 2-like [K01490; EC 3.5.4.6]
  120338296: AMP deaminase 2-like [K01490; EC 3.5.4.6]
  120327282: calpain-9-like isoform X1 [K08573; EC 3.4.22.54]
  120333736: plectin-like isoform X1 [K10388]
  120328453: nesprin-1-like [K19326]
  120331537: nesprin-1-like isoform X1 [K19326]
  120332048: nesprin-1-like [K19326]
  120339840: transmembrane protein 43-like [K27488]
  120336709: delta(14)-sterol reductase TM7SF2-like [K19532; EC 1.3.1.70]
  120343489: lamin-B1-like isoform X1 [K12641]
